Organism: Candidatus Evansia muelleri, genome GCA_000953435.1 (Gammaproteobacteria); 2 of 10 orthologous groups of one pathway present.

- AceF, Pyruvate/2-oxoglutarate dehydrogenase complex, dihydrolipoamide acyltransferase (E2) component (COG0508; EC 2.3.1.12): CEM_128 (CDZ16396.1, 388 aa), CEM_312 (CDZ16561.1, 520 aa)
- AceE, Pyruvate dehydrogenase complex, dehydrogenase (E1) component (COG2609; EC 1.2.4.1): CEM_311 (CDZ16560.1, 885 aa)
Not found in this genome: AcoB (COG0022), PorA (COG0674), PorB (COG1013), PorG (COG1014), AcoA (COG1071), PorD (COG1144), PflD (COG1882), PDC1 (COG3961)

Pathway or system: Pyruvate oxidation.
